Tetrahydrofolate interconversion in Nocardioides luteus

Class: One-carbon metabolism. Proteins placed by automatic annotation (unreviewed entries).

Member: glycine hydroxymethyltransferase (EC 2.1.2.1). Genes: glyA (UG56_026020, A0A1J4MWW8), glyA (UG56_016565, A0A1J4N211)
  (6R)-5,10-methylene-5,6,7,8-tetrahydrofolate + glycine + H2O = (6S)-5,6,7,8-tetrahydrofolate + L-serine [RHEA:15481]
Member: methylenetetrahydrofolate reductase (NADH) (EC 1.5.1.54); methylenetetrahydrofolate reductase [NAD(P)H] (EC 1.5.1.20). Genes: UG56_016605 (A0A1J4N222), UG56_015355 (A0A1J4N321)
  (6S)-5-methyl-5,6,7,8-tetrahydrofolate + NAD(+) = (6R)-5,10-methylene-5,6,7,8-tetrahydrofolate + NADH + H(+) [RHEA:19821]
Member: methylenetetrahydrofolate dehydrogenase (NADP(+)) (EC 1.5.1.5); methenyltetrahydrofolate cyclohydrolase (EC 3.5.4.9). Genes: folD (UG56_016595, A0A1J4N220), folD (UG56_009955, A0A1J4N5L2)
  (6R)-5,10-methylene-5,6,7,8-tetrahydrofolate + NADP(+) = (6R)-5,10-methenyltetrahydrofolate + NADPH [RHEA:22812]
  (6R)-5,10-methenyltetrahydrofolate + H2O = (6R)-10-formyltetrahydrofolate + H(+) [RHEA:23700]
Other members. Genes: UG56_011695 (A0A1J4N818)
